A KEGG organism pathway
Organism: Rubinisphaera brasiliensis (Prokaryotes > Bacteria > Planctomycetota > Rubinisphaera)
The steps and any description are KEGG's general ones. This genome's genes are matched to them by orthology.

[Reactions]
- Sulfatide => Galactosylceramide. Sulfatide + H2O <=> Galactosylceramide + Sulfate (R04856, EC 3.1.6.8). Catalysed by arylsulfatase A: Plabr_1509, Plabr_2404, Plabr_2497, Plabr_0659, Plabr_3807, Plabr_3238, Plabr_3240, Plabr_3079, Plabr_2972, Plabr_4233, Plabr_4312.
- Lactosylceramide sulfate => Lactosylceramide. Lactosylceramide sulfate + H2O <=> Lactosylceramide + Sulfate (R12961, EC 3.1.6.8). Catalysed by arylsulfatase A: Plabr_1509, Plabr_2404, Plabr_2497, Plabr_0659, Plabr_3807, Plabr_3238, Plabr_3240, Plabr_3079, Plabr_2972, Plabr_4233, Plabr_4312.

The pathway described above: Sphingolipid metabolism - Rubinisphaera brasiliensis
KEGG pathway pbs00600
Class: Metabolism > Lipid metabolism
